Organism: Natronobacterium haloterrestre. Proteins placed by automatic annotation (unreviewed entries).

Member: purine-nucleoside phosphorylase (EC 2.4.2.1). Genes: SAMN05444422_101460 (A0A1I1DG45)
  a purine D-ribonucleoside + phosphate = a purine nucleobase + alpha-D-ribose 1-phosphate [RHEA:19805]

Pathway: purine nucleoside salvage (purine metabolism) in Natronobacterium haloterrestre.
